LPS core biosynthesis in Teichococcus oryzae

Class: Bacterial outer membrane biogenesis. Proteins placed by automatic annotation (unreviewed entries).

Member: lipid IVA 3-deoxy-D-manno-octulosonic acid transferase (EC 2.4.99.12). Genes: F0Q34_02690 (A0A5B2TJF0)
  lipid IVA (E. coli) + CMP-3-deoxy-beta-D-manno-octulosonate = alpha-Kdo-(2->6)-lipid IVA (E. coli) + CMP + H(+) [RHEA:28066]
